Polypeptide chain elongation in Angomonas deanei

Class: Protein biosynthesis. Proteins placed by automatic annotation (unreviewed entries).

Other members. Genes: ADEAN_000158300 (A0A7G2C3H1)
